AGORA2 Bacteroides plebeius M12 DSM 17135: NAD metabolism
Organism: Bacteroides plebeius M12 DSM 17135
16 reactions and 15 genes.

1. L-aspartate oxidase, EC 1.4.3.16
   L-aspartate + H2O + O2 -> Hydrogen peroxide + Ammonium + Oxaloacetate  (cytosol)
   Genes: 484018.6.peg.1259
   MetaNetX MNXR81763

2. L-aspartate oxidase, EC 1.4.3.16
   L-aspartate + O2 -> Hydrogen peroxide + H+ + Iminoaspartate  (cytosol)
   Genes: 484018.6.1259.peg
   MetaNetX MNXR81767

3. quinolinate synthase, EC 4.1.99.-
   Dihydroxyacetone phosphate + Iminoaspartate -> 2 H2O + phosphate + quinolinate(2-)  (cytosol)
   Genes: 484018.6.1022.peg
   MetaNetX MNXR84092

4. Nicotinate-Nucleotide Diphosphorylase (Carboxylating), EC 2.4.2.19
   2 H+ + 5-Phospho-alpha-D-ribose 1-diphosphate + quinolinate(2-) -> CO2 + Nicotinate D-ribonucleotide + Diphosphate  (cytosol)
   Genes: 484018.6.2026.peg
   Rhea 12736; KEGG R03348; MetaNetX MNXR101980

5. Nicotinate-Nucleotide Adenylyltransferase, EC 2.7.7.1, 2.7.7.18
   ATP + H+ + Nicotinate D-ribonucleotide -> Deamino-NAD+ + Diphosphate  (cytosol)
   Genes: 484018.6.3419.peg
   Rhea 22863; KEGG R03005; MetaNetX MNXR101978

6. NAD synthase (nh3), EC 6.3.1.5, 6.3.5.1
   ATP + Deamino-NAD+ + Ammonium -> AMP + H+ + NAD+ + Diphosphate  (cytosol)
   Genes: 484018.6.2370.peg
   Rhea 21191; KEGG R00189; MetaNetX MNXR101897

7. NAD Synthase (Glutamine-Hydrolysing), EC 6.3.5.1
   ATP + Deamino-NAD+ + L-glutamine + H2O -> AMP + L-glutamate + H+ + NAD+ + Diphosphate  (cytosol)
   Genes: 484018.6.peg.2370
   Rhea 24387; KEGG R00257; MetaNetX MNXR97678

8. Nicotinate-nucleotide dimethylbenzimidazole phosphoribosyltransferase, EC 2.4.2.21
   5,6-Dimethylbenzimidazole + Nicotinate D-ribonucleotide -> N1-(5-Phospho-alpha-D-ribosyl)-5,6-dimethylbenzimidazole + H+ + Nicotinate  (cytosol)
   Genes: 484018.6.peg.2987
   MetaNetX MNXR3837

9. NAPRTase, EC 2.4.2.11
   H+ + Nicotinate + 5-Phospho-alpha-D-ribose 1-diphosphate -> Nicotinate D-ribonucleotide + Diphosphate  (cytosol)
   Genes: 484018.6.peg.1560
   MetaNetX MNXR101910

10. Nicotinate D-Ribonucleotide Phosphohydrolase, EC 3.1.3.-, 3.1.3.5
   H2O + Nicotinate D-ribonucleotide -> Nicotinate D-ribonucleoside + phosphate  (cytosol)
   Genes: 484018.6.peg.2680 or (484018.6.peg.39 and 484018.6.peg.40)
   Rhea 30938; KEGG R03346; MetaNetX MNXR102027

11. Nicotinate D-Ribonucleoside Kinase, EC 2.7.1.173
   ATP + Nicotinate D-ribonucleoside -> ADP + H+ + Nicotinate D-ribonucleotide  (cytosol)
   Rhea 25571; KEGG R03347; MetaNetX MNXR101960

12. nucleotide phosphatase, EC 2.4.2.1
   H+ + Nicotinate + alpha-D-Ribose 1-phosphate <-> Nicotinate D-ribonucleoside + phosphate  (cytosol)
   Genes: 484018.6.peg.1515 or 484018.6.peg.423
   MetaNetX MNXR3856

13. L-aspartate oxidase, EC 1.4.3.16
   L-aspartate + FMN -> Reduced FMN + H+ + Iminoaspartate  (cytosol)
   Genes: 484018.6.peg.1259

14. NAD Kinase, EC 2.7.1.23
   ATP + NAD+ -> ADP + H+ + NADP+  (cytosol)
   Genes: 484018.6.peg.3407
   Rhea 18632; KEGG R00104; MetaNetX MNXR101882

15. NAD kinase (dTTP), EC 2.7.1.23
   dTTP + NAD+ -> dTDP + H+ + NADP+  (cytosol)
   Genes: 484018.6.peg.3407
   MetaNetX MNXR94325

16. Purine-Nucleoside Phosphorylase, EC 2.4.2.-, 2.4.2.1
   phosphate + N-Ribosylnicotinamide <-> H+ + Nicotinamide + alpha-D-Ribose 1-phosphate  (cytosol)
   Genes: 484018.6.peg.1515 or 484018.6.peg.423
   KEGG R02294; MetaNetX MNXR103048